Pathway: Porphyrin metabolism - Pectobacterium punjabense
KEGG pathway ppuj00860
Organism: Pectobacterium punjabense (Prokaryotes > Bacteria > Enterobacteria > Pectobacterium)
Genes are placed on KEGG's reference pathway by orthology. The organism may not use every step.
Class: Metabolism > Metabolism of cofactors and vitamins

Porphyrins are a group of chemical compounds with the backbone ring structure consisting of four linked pyrrole units. Metal complexes of porphyrins, as well as those of corrinoids with the one-carbon shorter ring structure, play important biological roles. They include iron-containing heme, magnesium-containing chlorophyll, nickel-containing coenzyme F430 and cobalt-containing cobamide (such as vitamin B12 coenzyme) as shown in this map.

Heme biosynthesis, plants and bacteria, glutamate => heme (module M00121, complete in this genome)
1. L-Glutamate => L-Glutamyl-tRNA(Glu). tRNA(Glu) + L-Glutamate + ATP <=> L-Glutamyl-tRNA(Glu) + Diphosphate + AMP (R05578, EC 6.1.1.17). Catalysed by glutamyl-tRNA synthetase: gltX (E2566_15910).
2. L-Glutamyl-tRNA(Glu) => (S)-4-Amino-5-oxopentanoate. L-Glutamyl-tRNA(Glu) + NADPH + H+ <=> (S)-4-Amino-5-oxopentanoate + tRNA(Glu) + NADP+ (R04109, EC 1.2.1.70). Catalysed by glutamyl-tRNA reductase: hemA (E2566_11125).
3. (S)-4-Amino-5-oxopentanoate => 5-Aminolevulinate. 5-Aminolevulinate <=> (S)-4-Amino-5-oxopentanoate (R02272, EC 5.4.3.8). Catalysed by glutamate-1-semialdehyde 2,1-aminomutase: hemL (E2566_16015).
4. 5-Aminolevulinate => Porphobilinogen. 2 5-Aminolevulinate <=> Porphobilinogen + 2 H2O (R00036, EC 4.2.1.24). Catalysed by porphobilinogen synthase: hemB (E2566_01085).
5. Porphobilinogen => Hydroxymethylbilane. 4 Porphobilinogen + H2O <=> Hydroxymethylbilane + 4 Ammonia (R00084, EC 2.5.1.61). Catalysed by hydroxymethylbilane synthase: hemC (E2566_20255).
6. Hydroxymethylbilane => Uroporphyrinogen III. Hydroxymethylbilane <=> Uroporphyrinogen III + H2O (R03165, EC 4.2.1.75). Catalysed by uroporphyrinogen-III synthase: hemD (E2566_20260).
7. Uroporphyrinogen III => Coproporphyrinogen III. Uroporphyrinogen III <=> Coproporphyrinogen III + 4 CO2 (R03197, EC 4.1.1.37). Catalysed by uroporphyrinogen decarboxylase: hemE (E2566_01330).
8. Coproporphyrinogen III => Protoporphyrinogen IX. Coproporphyrinogen III + Oxygen <=> Protoporphyrinogen IX + 2 CO2 + 2 H2O (R03220, EC 1.3.3.3). Catalysed by coproporphyrinogen III oxidase: hemF (E2566_04190). Alternatively: Coproporphyrinogen III + 2 S-Adenosyl-L-methionine <=> Protoporphyrinogen IX + 2 CO2 + 2 L-Methionine + 2 5'-Deoxyadenosine (R06895, EC 1.3.98.3). Catalysed by oxygen-independent coproporphyrinogen III oxidase: hemN (E2566_21445).
9. Protoporphyrinogen IX => Protoporphyrin. Protoporphyrinogen IX + 3 Quinone <=> Protoporphyrin + 3 Hydroquinone (R09489, EC 1.3.5.3). Catalysed by menaquinone-dependent protoporphyrinogen oxidase: hemG (E2566_01155).
10. Protoporphyrin => Heme. Protoporphyrin + Fe2+ <=> Heme + 2 H+ (R00310, EC 4.98.1.1). Catalysed by protoporphyrin/coproporphyrin ferrochelatase: E2566_06100.

Siroheme biosynthesis, glutamyl-tRNA => siroheme (module M00846, complete in this genome)
1. L-Glutamyl-tRNA(Glu) => (S)-4-Amino-5-oxopentanoate. Reaction R04109 (hemA), as in step 2 of module M00121.
2. (S)-4-Amino-5-oxopentanoate => 5-Aminolevulinate. Reaction R02272 (hemL), as in step 3 of module M00121.
3. 5-Aminolevulinate => Porphobilinogen. Reaction R00036 (hemB), as in step 4 of module M00121.
4. Porphobilinogen => Hydroxymethylbilane. Reaction R00084 (hemC), as in step 5 of module M00121.
5. Hydroxymethylbilane => Uroporphyrinogen III. Reaction R03165 (hemD), as in step 6 of module M00121.
6. Uroporphyrinogen III => Precorrin 2. 2 S-Adenosyl-L-methionine + Uroporphyrinogen III <=> 2 S-Adenosyl-L-homocysteine + Precorrin 2 (R03194, EC 2.1.1.107). Catalysed by uroporphyrin-III C-methyltransferase / precorrin-2 dehydrogenase / sirohydrochlorin ferrochelatase: cobA (E2566_16940), cobA (E2566_19655); uroporphyrin-III C-methyltransferase: cobA (E2566_14270); uroporphyrin-III C-methyltransferase: hemX (E2566_20265).
7. Precorrin 2 => Sirohydrochlorin. Precorrin 2 + NAD+ <=> Sirohydrochlorin + NADH + H+ (R03947, EC 1.3.1.76). Catalysed by uroporphyrin-III C-methyltransferase / precorrin-2 dehydrogenase / sirohydrochlorin ferrochelatase: cobA.
8. Sirohydrochlorin => Siroheme. Siroheme + 2 H+ <=> Fe2+ + Sirohydrochlorin (R02864, EC 4.99.1.4). Catalysed by uroporphyrin-III C-methyltransferase / precorrin-2 dehydrogenase / sirohydrochlorin ferrochelatase: cobA.

Further reactions
* Cob(II)yrinate a,c diamide => Adenosyl cobyrinate a,c diamide. 2 ATP + 2 Cob(II)yrinate a,c diamide + [Reduced NADPH---hemoprotein reductase] <=> 2 Triphosphate + 2 Adenosyl cobyrinate a,c diamide + [Oxidized NADPH---hemoprotein reductase] (R12184, EC 2.5.1.17). Catalysed by cob(I)alamin adenosyltransferase: cobO (E2566_10730).
* Coproporphyrin III => Fe-coproporphyrin III. Fe-coproporphyrin III + 2 H+ <=> Coproporphyrin III + Fe2+ (R11329, EC 4.99.1.9). Catalysed by protoporphyrin/coproporphyrin ferrochelatase: E2566_06100.
* Cob(I)yrinate a,c diamide => Adenosyl cobyrinate a,c diamide. Cob(I)yrinate a,c diamide + ATP <=> Adenosyl cobyrinate a,c diamide + Triphosphate (R05220, EC 2.5.1.17). Catalysed by cob(I)alamin adenosyltransferase: cobO.
* Uroporphyrinogen I => Coproporphyrinogen I. Uroporphyrinogen I <=> Coproporphyrinogen I + 4 CO2 (R04972, EC 4.1.1.37). Catalysed by uroporphyrinogen decarboxylase: hemE.
* Fe2+ => Fe3+. Oxygen + 4 Fe2+ + 4 H+ <=> 4 Fe3+ + 2 H2O (R00078, EC 1.16.3.1). Catalysed by bacterioferritin: E2566_19415.
* Heme => Heme O. Heme + H2O + trans,trans-Farnesyl diphosphate <=> Heme O + Diphosphate (R07411, EC 2.5.1.141). Catalysed by heme o synthase: cyoE (E2566_05875).
* Cob(I)alamin => Cobamide coenzyme. ATP + Cob(I)alamin <=> Triphosphate + Cobamide coenzyme (R01492, EC 2.5.1.17). Catalysed by cob(I)alamin adenosyltransferase: cobO.
* Cobinamide => Adenosyl cobinamide. ATP + Cobinamide <=> Triphosphate + Adenosyl cobinamide (R07268, EC 2.5.1.17). Catalysed by cob(I)alamin adenosyltransferase: cobO.

Modules complete in this genome
* Heme biosynthesis, plants and bacteria, glutamate => heme (M00121)
* Siroheme biosynthesis, glutamyl-tRNA => siroheme (M00846)
